Organism: Glycine soja
Source: PlantRegMap
Method: promoter motif matches that lie in conserved elements or pass the FunTFBS conservation filter

Targets with a functional binding site (FunTFBS) (82):
glysoja_040287, glysoja_008641, glysoja_000438, glysoja_020504, glysoja_031619, glysoja_010630, glysoja_003690, glysoja_010510, glysoja_000249, glysoja_034509, glysoja_017606, glysoja_049266, glysoja_025375, glysoja_025514, glysoja_035683, glysoja_022827, glysoja_000806, glysoja_046560, glysoja_032266, glysoja_027054, glysoja_017771, glysoja_003210, glysoja_024653, glysoja_031163, glysoja_027306,
glysoja_041556, glysoja_001139, glysoja_008233, glysoja_036925, glysoja_031059, glysoja_005923, glysoja_001749, glysoja_038738, glysoja_024501, glysoja_010006, glysoja_024899, glysoja_009233, glysoja_027364, glysoja_047051, glysoja_047447, glysoja_024553, glysoja_004731, glysoja_016053, glysoja_045324, glysoja_026921, glysoja_032440, glysoja_021249, glysoja_042227, glysoja_036336, glysoja_012995,
glysoja_041467, glysoja_015109, glysoja_002144, glysoja_015245, glysoja_027214, glysoja_000257, glysoja_013256, glysoja_037811, glysoja_003485, glysoja_043217, glysoja_045142, glysoja_020804, glysoja_049659, glysoja_041699, glysoja_028918, glysoja_034078, glysoja_020706, glysoja_000325, glysoja_035484, glysoja_003250, glysoja_014099, glysoja_038266, glysoja_019082, glysoja_030262, glysoja_049393,
glysoja_025645, glysoja_026151, glysoja_044568, glysoja_022559, glysoja_018605, glysoja_048226, glysoja_026519

Targets with a motif in a conserved element (187):
glysoja_000160, glysoja_000254, glysoja_000311, glysoja_000500, glysoja_000933, glysoja_001370, glysoja_001546, glysoja_001944, glysoja_002339, glysoja_002632, glysoja_002701, glysoja_002806, glysoja_002940, glysoja_003014, glysoja_003139, glysoja_003160, glysoja_003744, glysoja_004138, glysoja_004218, glysoja_004320, glysoja_005036, glysoja_005281, glysoja_005515, glysoja_005596, glysoja_005889,
glysoja_007574, glysoja_007624, glysoja_007625, glysoja_008021, glysoja_008439, glysoja_008716, glysoja_008807, glysoja_009014, glysoja_009125, glysoja_009145, glysoja_009256, glysoja_009417, glysoja_009758, glysoja_010076, glysoja_010975, glysoja_011094, glysoja_011597, glysoja_011780, glysoja_011876, glysoja_011886, glysoja_012267, glysoja_012453, glysoja_012784, glysoja_012785, glysoja_012789,
glysoja_012830, glysoja_013383, glysoja_013490, glysoja_014047, glysoja_014640, glysoja_014917, glysoja_014931, glysoja_014965, glysoja_015168, glysoja_016106, glysoja_016354, glysoja_016391, glysoja_016734, glysoja_016876, glysoja_017062, glysoja_017485, glysoja_017565, glysoja_017660, glysoja_018196, glysoja_018330, glysoja_018343, glysoja_018474, glysoja_019956, glysoja_020212, glysoja_020260,
glysoja_020330, glysoja_020524, glysoja_020611, glysoja_020666, glysoja_020686, glysoja_020874, glysoja_021105, glysoja_021950, glysoja_022064, glysoja_022128, glysoja_022205, glysoja_022290, glysoja_022933, glysoja_022973, glysoja_023019, glysoja_023602, glysoja_023611, glysoja_023663, glysoja_023890, glysoja_023946, glysoja_024365, glysoja_024534, glysoja_024992, glysoja_025015, glysoja_025281,
glysoja_025410, glysoja_025720, glysoja_025997, glysoja_026080, glysoja_026436, glysoja_026524, glysoja_026718, glysoja_026822, glysoja_027237, glysoja_027398, glysoja_027528, glysoja_028387, glysoja_028627, glysoja_028640, glysoja_028653, glysoja_028880, glysoja_029056, glysoja_029060, glysoja_029506, glysoja_029656, glysoja_030346, glysoja_030815, glysoja_030868, glysoja_031001, glysoja_031020,
glysoja_031213, glysoja_031953, glysoja_032053, glysoja_032129, glysoja_032309, glysoja_032744, glysoja_032802, glysoja_033122, glysoja_033423, glysoja_033497, glysoja_033536, glysoja_033919, glysoja_034437, glysoja_034486, glysoja_034661, glysoja_034722, glysoja_035160, glysoja_035407, glysoja_035732, glysoja_035829, glysoja_036007, glysoja_036378, glysoja_036695, glysoja_036828, glysoja_037071,
glysoja_037747, glysoja_038285, glysoja_038638, glysoja_038820, glysoja_039281, glysoja_039619, glysoja_039744, glysoja_039816, glysoja_039868, glysoja_040142, glysoja_040298, glysoja_040304, glysoja_040420, glysoja_040509, glysoja_040521, glysoja_041245, glysoja_041624, glysoja_041919, glysoja_043591, glysoja_043838, glysoja_044142, glysoja_044211, glysoja_044474, glysoja_045536, glysoja_045601,
glysoja_045644, glysoja_046516, glysoja_046741, glysoja_046742, glysoja_047301, glysoja_047534, glysoja_047724, glysoja_048615, glysoja_048625, glysoja_049463, glysoja_049562, glysoja_050174

Regulon: glysoja_007083 targets
